# Biosynthesis of unsaturated fatty acids - Punctularia strigosozonata
KEGG pathway psq01040
Organism: Punctularia strigosozonata (Eukaryotes > Fungi > Basidiomycetes > Agaricomycetes)
Genes are placed on KEGG's reference pathway by orthology. The organism may not use every step.
Class: Metabolism > Lipid metabolism

beta-Oxidation, peroxisome, VLCFA (module M00861, partly present):
1. (6Z,9Z,12Z,15Z,18Z,21Z)-Tetracosahexaenoyl-CoA => (2E,6Z,9Z,12Z,15Z,18Z,21Z)-Tetracosaheptaenoyl-CoA. (6Z,9Z,12Z,15Z,18Z,21Z)-Tetracosahexaenoyl-CoA + Oxygen <=> (2E,6Z,9Z,12Z,15Z,18Z,21Z)-Tetracosaheptaenoyl-CoA + Hydrogen peroxide (R07934, EC 1.3.3.6). Catalysed by acyl-CoA oxidase: PUNSTDRAFT_127660, PUNSTDRAFT_131278, PUNSTDRAFT_64010.
2. (2E,6Z,9Z,12Z,15Z,18Z,21Z)-Tetracosaheptaenoyl-CoA => (3R,6Z,9Z,12Z,15Z,18Z,21Z)-3-Hydroxytetracosahexaenoyl-CoA. Reaction R07935. No gene is listed for this step.
3. (3R,6Z,9Z,12Z,15Z,18Z,21Z)-3-Hydroxytetracosahexaenoyl-CoA => (6Z,9Z,12Z,15Z,18Z,21Z)-3-Oxotetracosahexaenoyl-CoA. Reaction R07936. No gene is listed for this step.
4. (6Z,9Z,12Z,15Z,18Z,21Z)-3-Oxotetracosahexaenoyl-CoA => (4Z,7Z,10Z,13Z,16Z,19Z)-Docosahexaenoyl-CoA. (4Z,7Z,10Z,13Z,16Z,19Z)-Docosahexaenoyl-CoA + Acetyl-CoA <=> CoA + (6Z,9Z,12Z,15Z,18Z,21Z)-3-Oxotetracosahexaenoyl-CoA (R07937, EC 2.3.1.16). Catalysed by acetyl-CoA acyltransferase 1: PUNSTDRAFT_117650, PUNSTDRAFT_101172, PUNSTDRAFT_117406.
5. New starting compound: (6Z,9Z,12Z,15Z,18Z)-Tetracosapentaenoyl-CoA => (2E,6Z,9Z,12Z,15Z,18Z)-Tetracosahexaenoyl-CoA. (6Z,9Z,12Z,15Z,18Z)-Tetracosapentaenoyl-CoA + Oxygen <=> (2E,6Z,9Z,12Z,15Z,18Z)-Tetracosahexaenoyl-CoA + Hydrogen peroxide (R07950, EC 1.3.3.6). Catalysed by acyl-CoA oxidase: PUNSTDRAFT_127660, PUNSTDRAFT_131278, PUNSTDRAFT_64010.
6. (2E,6Z,9Z,12Z,15Z,18Z)-Tetracosahexaenoyl-CoA => (3R,6Z,9Z,12Z,15Z,18Z)-3-Hydroxytetracosapentaenoyl-CoA. Reaction R07951. No gene is listed for this step.
7. (3R,6Z,9Z,12Z,15Z,18Z)-3-Hydroxytetracosapentaenoyl-CoA => (6Z,9Z,12Z,15Z,18Z)-3-Oxotetracosapentaenoyl-CoA. Reaction R07952. No gene is listed for this step.
8. (6Z,9Z,12Z,15Z,18Z)-3-Oxotetracosapentaenoyl-CoA => (4Z,7Z,10Z,13Z,16Z)-Docosapentaenoyl-CoA. (4Z,7Z,10Z,13Z,16Z)-Docosapentaenoyl-CoA + Acetyl-CoA <=> CoA + (6Z,9Z,12Z,15Z,18Z)-3-Oxotetracosapentaenoyl-CoA (R07953, EC 2.3.1.16). Catalysed by acetyl-CoA acyltransferase 1: PUNSTDRAFT_117650, PUNSTDRAFT_101172, PUNSTDRAFT_117406.

Further reactions:
  3-Oxostearoyl-CoA + NADPH + H+ => NADP+ + 3-Hydroxyoctadecanoyl-CoA. 3-Oxostearoyl-CoA + NADPH + H+ <=> 3-Hydroxyoctadecanoyl-CoA + NADP+ (R07759, EC 1.1.1.330). Catalysed by 17beta-estradiol 17-dehydrogenase / very-long-chain 3-oxoacyl-CoA reductase: PUNSTDRAFT_105471.
  3-Hydroxyoctadecanoyl-CoA => (2E)-Octadecenoyl-CoA. 3-Hydroxyoctadecanoyl-CoA <=> (2E)-Octadecenoyl-CoA + H2O (R07760, EC 4.2.1.134). Catalysed by very-long-chain (3R)-3-hydroxyacyl-CoA dehydratase: PUNSTDRAFT_42833.
  NADPH + H+ + (2E)-Octadecenoyl-CoA => Stearoyl-CoA. (2E)-Octadecenoyl-CoA + NADPH + H+ <=> Stearoyl-CoA + NADP+ (R07761, EC 1.3.1.93). Catalysed by very-long-chain enoyl-CoA reductase: PUNSTDRAFT_116689.
  Stearoyl-CoA => Oleoyl-CoA. Stearoyl-CoA + 2 Ferrocytochrome b5 + Oxygen + 2 H+ <=> Oleoyl-CoA + 2 Ferricytochrome b5 + 2 H2O (R02222, EC 1.14.19.1). Catalysed by stearoyl-CoA desaturase (Delta-9 desaturase): PUNSTDRAFT_48807, PUNSTDRAFT_52308, PUNSTDRAFT_116988.
  Links Oleoyl-CoA and Linoleoyl-CoA. Oleoyl-CoA + 2 Ferrocytochrome b5 + Oxygen + 2 H+ <=> Linoleoyl-CoA + 2 Ferricytochrome b5 + 2 H2O (R11043, EC 1.14.19.6). Catalysed by omega-6 fatty acid desaturase / acyl-lipid omega-6 desaturase (Delta-12 desaturase): PUNSTDRAFT_141429.
  Palmitoyl-CoA => Palmitoleoyl-CoA. Palmitoyl-CoA + 2 Ferrocytochrome b5 + Oxygen + 2 H+ <=> Palmitoleoyl-CoA + 2 Ferricytochrome b5 + 2 H2O (R12173, EC 1.14.19.1). Catalysed by stearoyl-CoA desaturase (Delta-9 desaturase): PUNSTDRAFT_48807, PUNSTDRAFT_52308, PUNSTDRAFT_116988.
